Phenylacetate degradation in Phytohabitans houttuyneae

Class: Aromatic compound metabolism. Proteins placed by automatic annotation (unreviewed entries).

Member: phenylacetate--CoA ligase (EC 6.2.1.30). Genes: Phou_071260 (A0A6V8KLX6)
  2-phenylacetate + ATP + CoA = phenylacetyl-CoA + AMP + diphosphate [RHEA:20956]
